Glycerol degradation via glycerol kinase pathway in Fukomys damarensis

Class: Polyol metabolism. Proteins placed by automatic annotation (unreviewed entries).

Sub-pathway: sn-glycerol 3-phosphate from glycerol
Step 1 of 1: glycerol kinase (EC 2.7.1.30). Genes: H920_16748 (A0A091CRJ7)
  glycerol + ATP = sn-glycerol 3-phosphate + ADP + H(+) [RHEA:21644]

Not placed at a step:
Other members. Genes: H920_16956 (A0A091CTC1), H920_13236 (A0A091D5C8), H920_00675 (A0A091E5M7)
